Organism: Crinalium epipsammum PCC 9333. Proteins placed by automatic annotation (unreviewed entries).

Sub-pathway: L-glutamate 5-semialdehyde from L-glutamate
Step 1 of 2: glutamate 5-kinase (EC 2.7.2.11). Genes: proB (Cri9333_R0026, K9W0U8)
  L-glutamate + ATP = L-glutamyl 5-phosphate + ADP [RHEA:14877]
Step 2 of 2: glutamate-5-semialdehyde dehydrogenase (EC 1.2.1.41). Genes: proA (Cri9333_1108, K9VWZ0), proA (Cri9333_1844, K9VX89)
  L-glutamate 5-semialdehyde + phosphate + NADP(+) = L-glutamyl 5-phosphate + NADPH + H(+) [RHEA:19541]

Sub-pathway: L-proline from L-glutamate 5-semialdehyde
Step 1 of 1: pyrroline-5-carboxylate reductase (EC 1.5.1.2). Genes: proC (Cri9333_3765, K9W565)
  L-proline + NADP(+) = (S)-1-pyrroline-5-carboxylate + NADPH + 2 H(+) [RHEA:14109]
  L-proline + NAD(+) = (S)-1-pyrroline-5-carboxylate + NADH + 2 H(+) [RHEA:14105]

Pathway: L-proline biosynthesis (amino-acid biosynthesis) in Crinalium epipsammum PCC 9333.
